EMBL GEMs Lacinutrix mariniflava AKS432: Murein Biosynthesis
Organism: Lacinutrix mariniflava AKS432
10 reactions and 7 genes.
The model file names no subsystems; reactions are grouped by the subsystem or pathway that their identifiers have in BiGG, VMH, KEGG or MetaCyc, so a group may be only a fragment of its pathway.

- N-Acetyl-D-mannosamine + H2O + Phosphoenolpyruvate → N-Acetylneuraminate + Phosphate in the cytosol. N-Acetylneuraminate pyruvate-lyase (EC 2.5.1.56), encoded by WP_055447262.1.
- H2O + Two linked disacharide pentapeptide and tripeptide murein units (uncrosslinked, middle of chain) → D-Alanine + Two linked disacharide tetrapeptide and tripeptide murein units (uncrosslinked, middle of chain) in the periplasm. Murein D,D-carboxypeptidase (murein5p3p) (periplasm) (EC 3.4.16.4), no gene assigned.
- 2 Undecaprenyl-diphospho-N-acetylmuramoyl-(N-acetylglucosamine)-L-ala-D-glu-meso-2,6-diaminopimeloyl-D-ala-D-ala [cytosol] → 2 H+ [cytosol] + 2 Undecaprenyl diphosphate [cytosol] + Two linked disacharide pentapeptide murein units (uncrosslinked, middle of chain) [periplasm]. Murein polymerizing transglycosylase, encoded by WP_055447114.1 or WP_055447126.1 or WP_055447180.1 or WP_055447346.1 or WP_083476249.1.
- Two linked disacharide pentapeptide murein units (uncrosslinked, middle of chain) → D-Alanine + Two disacharide linked murein units, pentapeptide crosslinked tetrapeptide (A2pm->D-ala) (middle of chain) in the periplasm. Murein crosslinking transpeptidase 1A:(A2pm->D-ala) (periplasm), encoded by WP_055447114.1 or WP_055447908.1.
- H2O + Two disacharide linked murein units, pentapeptide crosslinked tetrapeptide (A2pm->D-ala) (middle of chain) → D-Alanine + Two disacharide linked murein units, tetrapeptide corsslinked tetrapeptide (A2pm->D-ala) (middle of chain) in the periplasm. Murein D,D-carboxypeptidase (murein5px4p) (periplasm) (EC 3.4.16.4), no gene assigned.
- Two linked disacharide pentapeptide murein units (uncrosslinked, middle of chain) → D-Alanyl-D-alanine + Two disacharide linked murein units, pentapeptide corsslinked tripeptide (A2pm->A2pm) (middle of chain) in the periplasm. Murein crosslinking transpeptidase 1B:(A2pm->A2pm) (periplasm), encoded by WP_055447114.1 or WP_055447908.1.
- H2O + Two disacharide linked murein units, pentapeptide corsslinked tripeptide (A2pm->A2pm) (middle of chain) → D-Alanyl-D-alanine + Two disacharide linked murein units, tripeptide crosslinked tripeptide (A2pm->A2pm) (middle of chain) in the periplasm. Murein L,D-carboxypeptidase (murein5px3p) (periplasm) (EC 3.4.17.13), no gene assigned.
- Undecaprenyl-diphospho-N-acetylmuramoyl-(N-acetylglucosamine)-L-ala-D-glu-meso-2,6-diaminopimeloyl-D-ala-D-ala [cytosol] + Two linked disacharide pentapeptide murein units (uncrosslinked, middle of chain) [periplasm] → H+ [cytosol] + Undecaprenyl diphosphate [cytosol] + Three linked disacharide pentapeptide murein units (uncrosslinked, middle of chain) [periplasm]. Murein polymerizing transglycosylase 2 (three linked units), encoded by WP_055447114.1 or WP_055447126.1 or WP_055447346.1.
- Three linked disacharide pentapeptide murein units (uncrosslinked, middle of chain) → 2 D-Alanine + Three disacharide linked murein units (pentapeptide crosslinked tetrapeptide (A2pm->D-ala) tetrapeptide corsslinked tetrapeptide (A2pm->D-ala)) (middle of chain) in the periplasm. Murein crosslinking transpeptidase 1A:(A2pm->D-ala) (periplasm), encoded by WP_055447114.1 or WP_055447908.1.
- H2O + Three disacharide linked murein units (pentapeptide crosslinked tetrapeptide (A2pm->D-ala) tetrapeptide corsslinked tetrapeptide (A2pm->D-ala)) (middle of chain) → D-Alanine + Three disacharide linked murein units (tetrapeptide crosslinked tetrapeptide (A2pm->D-ala) & tetrapeptide corsslinked tetrapeptide (A2pm->D-ala)) (middle of chain) in the periplasm. Murein D,D-carboxypeptidase (murein5px4px4p) (periplasm) (EC 3.4.16.4), no gene assigned.